Pathway: Atrazine degradation - Vescimonas fastidiosa
KEGG pathway vfa00791
Organism: Vescimonas fastidiosa (Prokaryotes > Bacteria > Clostridia > Vescimonas)
The steps and any description are KEGG's general ones. This genome's genes are matched to them by orthology.
Class: Metabolism > Xenobiotics biodegradation and metabolism

Reactions:
* Hydroxyatrazine => N-Isopropylammelide. Hydroxyatrazine + H2O <=> N-Isopropylammelide + Ethylamine (R05559, EC 3.5.4.43). Catalysed by hydroxydechloroatrazine ethylaminohydrolase: MM35RIKEN_14260.
* 2-Chloro-4-hydroxy-6-amino-1,3,5-triazine => Ammelide. 2-Chloro-4-hydroxy-6-amino-1,3,5-triazine + H2O <=> Ammelide + Hydrochloric acid (R06966, EC 3.5.4.43). Catalysed by hydroxydechloroatrazine ethylaminohydrolase: MM35RIKEN_14260.
